Dimethylallyl diphosphate biosynthesis in Pontibacter akesuensis

Class: Isoprenoid biosynthesis. Proteins placed by automatic annotation (unreviewed entries).

Sub-pathway: dimethylallyl diphosphate from (2E)-4-hydroxy-3-methylbutenyl diphosphate
Step 1 of 1: 4-hydroxy-3-methylbut-2-enyl diphosphate reductase (EC 1.17.7.4). Genes: ispH (SAMN04487941_3374, A0A1I7K4C6)
  isopentenyl diphosphate + 2 oxidized [2Fe-2S]-[ferredoxin] + H2O = (2E)-4-hydroxy-3-methylbut-2-enyl diphosphate + 2 reduced [2Fe-2S]-[ferredoxin] + 2 H(+) [RHEA:24488]
  dimethylallyl diphosphate + 2 oxidized [2Fe-2S]-[ferredoxin] + H2O = (2E)-4-hydroxy-3-methylbut-2-enyl diphosphate + 2 reduced [2Fe-2S]-[ferredoxin] + 2 H(+) [RHEA:24825]
Step 1 of 1: 4-hydroxy-3-methylbut-2-enyl diphosphate reductase (EC 1.17.7.4). Genes: ispH (SAMN04487941_1353, A0A1I7GY60)
  dimethylallyl diphosphate + 2 oxidized [2Fe-2S]-[ferredoxin] + H2O = (2E)-4-hydroxy-3-methylbut-2-enyl diphosphate + 2 reduced [2Fe-2S]-[ferredoxin] + 2 H(+) [RHEA:24825]
  isopentenyl diphosphate + 2 oxidized [2Fe-2S]-[ferredoxin] + H2O = (2E)-4-hydroxy-3-methylbut-2-enyl diphosphate + 2 reduced [2Fe-2S]-[ferredoxin] + 2 H(+) [RHEA:24488]
